Organism: Mus musculus (translated from human by orthology)
Evidence: text mining, prediction, high-throughput screens or automatic expansion of pathway diagrams; not curated as such by hand

Text-mined or predicted regulation:
- Transcription factors without a cited paper, each regulates transcription of [this gene product]: Ctcf, Egr1, Ets1, Fos, Stat1 [PAZAR, DoRothEA confidence D]

Target: Tmem50a
Identifier: Q9CXL1
Protein name: Transmembrane protein 50A